CTP biosynthesis via salvage pathway in Trichophyton tonsurans CBS 112818

Class: Pyrimidine metabolism. Proteins placed by automatic annotation (unreviewed entries).

Sub-pathway: CTP from cytidine
Step 1 of 3: uridine/cytidine kinase (EC 2.7.1.48). Genes: TESG_05433 (F2S392)
  cytidine + ATP = CMP + ADP + H(+) [RHEA:24674]
  uridine + ATP = UMP + ADP + H(+) [RHEA:16825]
